Malonyl-CoA biosynthesis in Caryophanon tenue

Class: Lipid metabolism. Proteins placed by automatic annotation (unreviewed entries).

Sub-pathway: malonyl-CoA from acetyl-CoA
Step 1 of 1: biotin carboxylase (EC 6.3.4.14). Genes: A6M13_01860 (A0A1C0YN61)
  N(6)-biotinyl-L-lysyl-[protein] + hydrogencarbonate + ATP = N(6)-carboxybiotinyl-L-lysyl-[protein] + ADP + phosphate + H(+) [RHEA:13501]
Step 1 of 1: acetyl-CoA carboxytransferase (EC 2.1.3.15). Genes: accD (A6M13_00440, A0A1C0YMD9), accA (A6M13_00445, A0A1C0YMH1)
  N(6)-carboxybiotinyl-L-lysyl-[protein] + acetyl-CoA = N(6)-biotinyl-L-lysyl-[protein] + malonyl-CoA [RHEA:54728]
